MapMan bin: Protein homeostasis > ubiquitin-proteasome system > 26S proteasome > 20S core particle > beta-type components > component beta type-3
Species: Triticum dicoccoides
Database: MapMan bin assignment (PLAZA 5.0)
Identifier: 19.2.5.1.2.3
Parent bin: Protein homeostasis > ubiquitin-proteasome system > 26S proteasome > 20S core particle > beta-type components

Genes assigned to this bin (5):
- LOC119316245 (proteasome subunit beta type-3-like)
- LOC119323948 (proteasome subunit beta type-3-like)
- TRIDC4AG025450
- LOC119339145 (proteasome subunit beta type-3)
- TRIDC7AG073040
